# Phenylalanine metabolism - Acidithiobacillus ferridurans
KEGG pathway afj00360
Organism: Acidithiobacillus ferridurans (Prokaryotes > Bacteria > other Pseudomonadota > Acidithiobacillus)
The steps and any description are KEGG's general ones. This genome's genes are matched to them by orthology.
Class: Metabolism > Amino acid metabolism

Reactions
trans-Cinnamate => cis-3-(3-Carboxyethenyl)-3,5-cyclohexadiene-1,2-diol. trans-Cinnamate + Oxygen + NADH + H+ <=> cis-3-(3-Carboxyethenyl)-3,5-cyclohexadiene-1,2-diol + NAD+ (R06783, EC 1.14.12.19). Catalysed by 3-phenylpropionate/trans-cinnamate dioxygenase ferredoxin reductase component: AFERRID_21020.
Phenylpropanoate => cis-3-(Carboxy-ethyl)-3,5-cyclo-hexadiene-1,2-diol. Phenylpropanoate + Oxygen + NADH + H+ <=> cis-3-(Carboxy-ethyl)-3,5-cyclo-hexadiene-1,2-diol + NAD+ (R06782, EC 1.14.12.19). Catalysed by 3-phenylpropionate/trans-cinnamate dioxygenase ferredoxin reductase component: AFERRID_21020.
Phenylpyruvate <=> L-Phenylalanine. L-Phenylalanine + 2-Oxoglutarate <=> Phenylpyruvate + L-Glutamate (R00694, EC 2.6.1.1, 2.6.1.9). Catalysed by aspartate aminotransferase: AFERRID_30090; histidinol-phosphate aminotransferase: AFERRID_09900, AFERRID_21200.
